L-arginine biosynthesis in Fluviicoccus keumensis

Class: Amino-acid biosynthesis. Proteins placed by automatic annotation (unreviewed entries).

Sub-pathway: N(2)-acetyl-L-ornithine from L-glutamate
Step 1 of 4: amino-acid N-acetyltransferase (EC 2.3.1.1). Genes: argA (EV700_0697, A0A4Q7ZAY1)
  L-glutamate + acetyl-CoA = N-acetyl-L-glutamate + CoA + H(+) [RHEA:24292]
Step 1 of 4: amino-acid N-acetyltransferase (EC 2.3.1.1); glutamate N-acetyltransferase (EC 2.3.1.35). Genes: argJ (EV700_3338, A0A4Q7YGA6)
  L-glutamate + acetyl-CoA = N-acetyl-L-glutamate + CoA + H(+) [RHEA:24292]
  N(2)-acetyl-L-ornithine + L-glutamate = N-acetyl-L-glutamate + L-ornithine [RHEA:15349]
Step 2 of 4: acetylglutamate kinase (EC 2.7.2.8). Genes: argB (EV700_1373, A0A4V2G619)
  N-acetyl-L-glutamate + ATP = N-acetyl-L-glutamyl 5-phosphate + ADP [RHEA:14629]
Step 3 of 4: N-acetyl-gamma-glutamyl-phosphate reductase (EC 1.2.1.38). Genes: argC (EV700_1515, A0A4Q7ZAH6)
  N-acetyl-L-glutamate 5-semialdehyde + phosphate + NADP(+) = N-acetyl-L-glutamyl 5-phosphate + NADPH + H(+) [RHEA:21588]
Step 4 of 4: acetylornithine transaminase (EC 2.6.1.11). Genes: argD (EV700_1716, A0A4Q7Z5E3)
  N(2)-acetyl-L-ornithine + 2-oxoglutarate = N-acetyl-L-glutamate 5-semialdehyde + L-glutamate [RHEA:18049]

Sub-pathway: carbamoyl phosphate from bicarbonate
Step 1 of 1: carbamoyl-phosphate synthase (glutamine-hydrolyzing) (EC 6.3.5.5). Genes: carA (EV700_0732, A0A4Q7ZCP8)
  hydrogencarbonate + L-glutamine + 2 ATP + H2O = carbamoyl phosphate + L-glutamate + 2 ADP + phosphate + 2 H(+) [RHEA:18633]
  L-glutamine + H2O = L-glutamate + NH4(+) [RHEA:15889]
Step 1 of 1: carbamoyl-phosphate synthase (glutamine-hydrolyzing) (EC 6.3.5.5); carbamoyl-phosphate synthase (ammonia) (EC 6.3.4.16). Genes: carB (EV700_0731, A0A4Q7ZC59)
  hydrogencarbonate + L-glutamine + 2 ATP + H2O = carbamoyl phosphate + L-glutamate + 2 ADP + phosphate + 2 H(+) [RHEA:18633]
  hydrogencarbonate + NH4(+) + 2 ATP = carbamoyl phosphate + 2 ADP + phosphate + 2 H(+) [RHEA:18029]

Sub-pathway: L-arginine from L-ornithine and carbamoyl phosphate
Step 2 of 3: argininosuccinate synthase (EC 6.3.4.5). Genes: argG (EV700_1881, A0A4Q7Z5W9)
  L-citrulline + L-aspartate + ATP = 2-(N(omega)-L-arginino)succinate + AMP + diphosphate + H(+) [RHEA:10932]
Step 3 of 3: argininosuccinate lyase (EC 4.3.2.1). Genes: argH (EV700_0775, A0A4Q7ZB50)
  2-(N(omega)-L-arginino)succinate = fumarate + L-arginine [RHEA:24020]
